(R)-pantothenate biosynthesis in Kushneria avicenniae

Class: Cofactor biosynthesis. Proteins placed by automatic annotation (unreviewed entries).

Sub-pathway: (R)-pantoate from 3-methyl-2-oxobutanoate
Step 1 of 2: 3-methyl-2-oxobutanoate hydroxymethyltransferase (EC 2.1.2.11). Genes: panB (SAMN05421848_3180, A0A1I1MW26)
  (6R)-5,10-methylene-5,6,7,8-tetrahydrofolate + 3-methyl-2-oxobutanoate + H2O = 2-dehydropantoate + (6S)-5,6,7,8-tetrahydrofolate [RHEA:11824]
Step 2 of 2: 2-dehydropantoate 2-reductase (EC 1.1.1.169). Genes: SAMN05421848_3292 (A0A1I1N1V7)
  (R)-pantoate + NADP(+) = 2-dehydropantoate + NADPH + H(+) [RHEA:16233]

Sub-pathway: (R)-pantothenate from (R)-pantoate and beta-alanine
Step 1 of 1: pantoate--beta-alanine ligase (AMP-forming) (EC 6.3.2.1). Genes: panC (SAMN05421848_3181, A0A1I1N7B3)
  (R)-pantoate + beta-alanine + ATP = (R)-pantothenate + AMP + diphosphate + H(+) [RHEA:10912]
